# RNA biosynthesis > RNA polymerase II-dependent transcription > transcription co-activation > MEDIATOR complex > head module

Organism: Miscanthus sinensis
Source: MapMan bin assignment (PLAZA 5.0)

RNA biosynthesis > RNA polymerase II-dependent transcription > transcription co-activation > MEDIATOR complex > head module > component MED6 (2):
- Misin18G094100
- Misin19G093000

RNA biosynthesis > RNA polymerase II-dependent transcription > transcription co-activation > MEDIATOR complex > head module > component MED30 (2):
Misin11G049800 Misin12G059000

RNA biosynthesis > RNA polymerase II-dependent transcription > transcription co-activation > MEDIATOR complex > head module > component MED8 (2):
Misin04G277700 Misin03G252000

RNA biosynthesis > RNA polymerase II-dependent transcription > transcription co-activation > MEDIATOR complex > head module > component MED11 (3):
Misin07G069900, Misin07G349900, Misin08G070400

RNA biosynthesis > RNA polymerase II-dependent transcription > transcription co-activation > MEDIATOR complex > head module > component MED17 (1):
- Misin05G096500

RNA biosynthesis > RNA polymerase II-dependent transcription > transcription co-activation > MEDIATOR complex > head module > component MED18 (2):
- Misin07G074600
- Misin08G095000

RNA biosynthesis > RNA polymerase II-dependent transcription > transcription co-activation > MEDIATOR complex > head module > component MED19 (4):
Misin07G326300, Misin14G164700, Misin15G185900, Misin17G023500

RNA biosynthesis > RNA polymerase II-dependent transcription > transcription co-activation > MEDIATOR complex > head module > component MED20 (2):
Misin03G183000 MisinT371200

RNA biosynthesis > RNA polymerase II-dependent transcription > transcription co-activation > MEDIATOR complex > head module > component MED22 (3):
- MisinT414500
- Misin06G239700
- Misin05G077100

RNA biosynthesis > RNA polymerase II-dependent transcription > transcription co-activation > MEDIATOR complex > head module > component MED28 (2):
- Misin17G063800
- Misin16G062600

Identifier: 15.3.4.4.1
Parent bin: RNA biosynthesis > RNA polymerase II-dependent transcription > transcription co-activation > MEDIATOR complex
Child terms with annotated genes: RNA biosynthesis > RNA polymerase II-dependent transcription > transcription co-activation > MEDIATOR complex > head module > component MED6 (2); RNA biosynthesis > RNA polymerase II-dependent transcription > transcription co-activation > MEDIATOR complex > head module > component MED30 (2); RNA biosynthesis > RNA polymerase II-dependent transcription > transcription co-activation > MEDIATOR complex > head module > component MED8 (2); RNA biosynthesis > RNA polymerase II-dependent transcription > transcription co-activation > MEDIATOR complex > head module > component MED11 (3); RNA biosynthesis > RNA polymerase II-dependent transcription > transcription co-activation > MEDIATOR complex > head module > component MED17 (1); RNA biosynthesis > RNA polymerase II-dependent transcription > transcription co-activation > MEDIATOR complex > head module > component MED18 (2); RNA biosynthesis > RNA polymerase II-dependent transcription > transcription co-activation > MEDIATOR complex > head module > component MED19 (4); RNA biosynthesis > RNA polymerase II-dependent transcription > transcription co-activation > MEDIATOR complex > head module > component MED20 (2); RNA biosynthesis > RNA polymerase II-dependent transcription > transcription co-activation > MEDIATOR complex > head module > component MED22 (3); RNA biosynthesis > RNA polymerase II-dependent transcription > transcription co-activation > MEDIATOR complex > head module > component MED28 (2)
